MapMan bin: Coenzyme metabolism > tetrahydrofolate metabolism > tetrahydrofolate (THF) interconversions > 5,10-methenyl-THF synthetase
Species: Cucumis sativus L.
Database: MapMan bin assignment (PLAZA 5.0)
Identifier: 7.5.7.3
Parent bin: Coenzyme metabolism > tetrahydrofolate metabolism > tetrahydrofolate (THF) interconversions

Genes assigned to this bin (2):
- CsaV3_6G005120
- CsaV3_6G005110
